DNA replication in Mesohalobacter halotolerans

Class: Genetic information processing. Proteins placed by automatic annotation (unreviewed entries).

Member: ribonucleoside-diphosphate reductase (EC 1.17.4.1). Genes: FCN74_00475 (A0A4U5TTW4)
  a 2'-deoxyribonucleoside 5'-diphosphate + [thioredoxin]-disulfide + H2O = a ribonucleoside 5'-diphosphate + [thioredoxin]-dithiol [RHEA:23252]
Other members. Genes: FCN74_00480 (A0A4V6XYB3)
